One subsystem of EMBL GEMs Roseivirga spongicola UST030701 084, a genome-scale metabolic model of Roseivirga spongicola UST030701 084: 7 reactions and 11 genes.
The model file names no subsystems; reactions are grouped by the subsystem or pathway that their identifiers have in BiGG, VMH, KEGG or MetaCyc, so a group may be only a fragment of its pathway.

1. Glutaminase, EC 6.3.5.5
   L-Glutamine + H2O => L-Glutamate + Ammonium  (periplasm)
   Genes: WP_068220337.1

2. Glutamine synthetase, EC 6.3.1.2
   ATP + L-Glutamate + Ammonium => ADP + L-Glutamine + H+ + Phosphate  (cytosol)
   Genes: WP_068224397.1

3. Glutaminase, EC 6.3.5.5
   L-Glutamine + H2O => L-Glutamate + Ammonium  (cytosol)
   Genes: WP_068216754.1 or WP_068222849.1 or WP_068224268.1

4. Glutamate Decarboxylase, EC 4.1.1.15
   L-Glutamate + H+ => 4-Aminobutanoate + CO2  (cytosol)
   Genes: WP_068216500.1 or WP_068219861.1

5. Glutamate dehydrogenase  NAD, EC 1.4.1.4
   L-Glutamate + H2O + NAD+ => 2-Oxoglutarate + H+ + NADH + Ammonium  (cytosol)
   Genes: WP_068215607.1

6. Glutamate dehydrogenase (NADP), EC 1.4.1.4
   L-Glutamate + H2O + NADP+ <=> 2-Oxoglutarate + H+ + NADPH + Ammonium  (cytosol)
   Genes: WP_068215607.1 or WP_068219257.1

7. Glutamate synthase (NADPH), EC 1.4.1.13
   2-Oxoglutarate + L-Glutamine + H+ + NADPH => 2 L-Glutamate + NADP+  (cytosol)
   Genes: WP_068223161.1 and WP_068223165.1

Subsystem: Glutamate metabolism